Coenzyme F0 biosynthesis in Halorientalis regularis

Class: Cofactor biosynthesis. Proteins placed by automatic annotation (unreviewed entries).

Member: 7,8-didemethyl-8-hydroxy-5-deazariboflavin synthase (EC 4.3.1.32). Genes: cofG (SAMN05216218_10389, A0A1G7HN04)
  5-amino-5-(4-hydroxybenzyl)-6-(D-ribitylimino)-5,6-dihydrouracil + S-adenosyl-L-methionine = 7,8-didemethyl-8-hydroxy-5-deazariboflavin + 5'-deoxyadenosine + L-methionine + NH4(+) + H(+) [RHEA:55204]
